Flagellar assembly - Geomonas diazotrophica
KEGG pathway gnt02040
Organism: Geomonas diazotrophica (Prokaryotes > Bacteria > Thermodesulfobacteriota > Geomonas)
Projected from a reference pathway through KEGG orthologs, so not all of it need apply to this organism.
Class: Cellular Processes > Cell motility

## Genes
- fliE (KP003_18375): flagellar hook-basal body complex protein FliE [K02408]
- fliF (KP003_18370): flagellar M-ring protein FliF [K02409]
- fliG (KP003_18365): flagellar motor switch protein FliG [K02410]
- KP003_18360: flagellar assembly protein FliH [K02411]
- fliI (KP003_18355): flagellar protein export ATPase FliI [K02412; EC 7.4.2.8]
- fliJ (KP003_18350): flagellar export protein FliJ [K02413]
- KP003_18340: flagellar hook-length control protein FliK [K02414]
- KP003_18320: flagellar basal body-associated FliL family protein [K02415]
- fliM (KP003_18315): flagellar motor switch protein FliM [K02416]
- fliN (KP003_18310): flagellar motor switch protein FliN [K02417]
- fliO (KP003_18305): flagellar biosynthetic protein FliO [K02418]
- fliP (KP003_18300): flagellar type III secretion system pore protein FliP [K02419]
- fliQ (KP003_18295): flagellar biosynthesis protein FliQ [K02420]
- fliR (KP003_18290): flagellar biosynthetic protein FliR [K02421]
- flhA (KP003_17990): flagellar biosynthesis protein FlhA [K02400]
- flhB (KP003_18285): flagellar biosynthesis protein FlhB [K02401]
- flgA (KP003_17960): flagellar basal body P-ring formation chaperone FlgA [K02386]
- flgB (KP003_18385): flagellar basal body rod protein FlgB [K02387]
- flgC (KP003_18380): flagellar basal body rod protein FlgC [K02388]
- KP003_18335: flagellar hook assembly protein FlgD [K02389]
- KP003_18325: flagellar hook basal-body protein [K02390]
- flgF (KP003_17970): flagellar basal-body rod protein FlgF [K02391]
- flgG (KP003_17965): flagellar basal-body rod protein FlgG [K02392]
- KP003_17955: flagellar basal body L-ring protein FlgH [K02393]
- KP003_17950: flagellar basal body P-ring protein FlgI [K02394]
- KP003_17945: rod-binding protein [K02395]
- flgK (KP003_17930): flagellar hook-associated protein FlgK [K02396]
- flgL (KP003_17925): flagellar hook-associated protein FlgL [K02397]
- KP003_11095: flagellin [K02406]
- KP003_17890: flagellin [K02406]
- KP003_19990: flagellin [K02406]
- KP003_17915: flagellar motor protein [K02556]
- KP003_17910: OmpA family protein [K02557]
- flgM (KP003_02750): flagellar biosynthesis anti-sigma factor FlgM [K02398]
- flgM (KP003_12725): flagellar biosynthesis anti-sigma factor FlgM [K02398]
- flgM (KP003_17940): flagellar biosynthesis anti-sigma factor FlgM [K02398]
- KP003_02960: sigma-70 family RNA polymerase sigma factor [K03086]
- KP003_06790: sigma-70 family RNA polymerase sigma factor [K03086]
- rpoD (KP003_17715): RNA polymerase sigma factor RpoD [K03086]
- rpoN (KP003_15825): RNA polymerase factor sigma-54 [K03092]
- KP003_17975: FliA/WhiG family RNA polymerase sigma factor [K02405]
